A KEGG organism pathway
Organism: Usitatibacter palustris (Prokaryotes > Bacteria > Betaproteobacteria > Usitatibacter)
Derived from the reference map by orthology, which does not show that the pathway is active here.

Reactions
3-[(3aS,4S,5R,7aS)-5-Hydroxy-7a-methyl-1-oxooctahydro-1H-inden-4-yl]-3-oxopropanoyl-CoA => Acetyl-CoA + (3aS,4S,5R,7aS)-5-Hydroxy-7a-methyl-1-oxooctahydro-1H-indene-4-carboxyl-CoA. 3-[(3aS,4S,5R,7aS)-5-Hydroxy-7a-methyl-1-oxooctahydro-1H-inden-4-yl]-3-oxopropanoyl-CoA + CoA <=> (3aS,4S,5R,7aS)-5-Hydroxy-7a-methyl-1-oxooctahydro-1H-indene-4-carboxyl-CoA + Acetyl-CoA (R13479, EC 2.3.1.16). Catalysed by acetyl-CoA acyltransferase: fadA_1 (DSM104440_00139), fadA_2 (DSM104440_00728).
9-Carboxy-6-methyl-3,7-dioxononanoyl-CoA => Acetyl-CoA + 7-Carboxy-4-methyl-5-oxoheptanoyl-CoA. 9-Carboxy-6-methyl-3,7-dioxononanoyl-CoA + CoA <=> 7-Carboxy-4-methyl-5-oxoheptanoyl-CoA + Acetyl-CoA (R13483, EC 2.3.1.16). Catalysed by acetyl-CoA acyltransferase: fadA_1, fadA_2.
3,24-Dioxocholest-4-en-26-oyl-CoA => Propanoyl-CoA + 3-Oxochol-4-en-24-oyl-CoA. 3,24-Dioxocholest-4-en-26-oyl-CoA + CoA <=> 3-Oxochol-4-en-24-oyl-CoA + Propanoyl-CoA (R13467, EC 2.3.1.16). Catalysed by acetyl-CoA acyltransferase: fadA_1, fadA_2.
3,22-Dioxochol-4-en-24-oyl-CoA => Acetyl-CoA + 3-Oxopregnene-20-carboxyl-CoA. 3,22-Dioxochol-4-en-24-oyl-CoA + CoA <=> 3-Oxopregnene-20-carboxyl-CoA + Acetyl-CoA (R13471, EC 2.3.1.16). Catalysed by acetyl-CoA acyltransferase: fadA_1, fadA_2.

Name of this pathway: Steroid degradation - Usitatibacter palustris
KEGG pathway upl00984
Class: Metabolism > Xenobiotics biodegradation and metabolism
